ADP-L-glycero-beta-D-manno-heptose biosynthesis in Photobacterium jeanii

Class: Nucleotide-sugar biosynthesis. Proteins placed by automatic annotation (unreviewed entries).

Sub-pathway: ADP-L-glycero-beta-D-manno-heptose from D-glycero-beta-D-manno-heptose 7-phosphate
Step 1 of 4: D-glycero-beta-D-manno-heptose-7-phosphate kinase (EC 2.7.1.167); D-glycero-beta-D-manno-heptose 1-phosphate adenylyltransferase (EC 2.7.7.70). Genes: hldE (A3K86_01315, A0A178KR71)
  D-glycero-beta-D-manno-heptose 7-phosphate + ATP = D-glycero-beta-D-manno-heptose 1,7-bisphosphate + ADP + H(+) [RHEA:27473]
  D-glycero-beta-D-manno-heptose 1-phosphate + ATP + H(+) = ADP-D-glycero-beta-D-manno-heptose + diphosphate [RHEA:27465]
Step 4 of 4: ADP-glyceromanno-heptose 6-epimerase (EC 5.1.3.20). Genes: hldD (A3K86_08745, A0A178KKB5)
  ADP-D-glycero-beta-D-manno-heptose = ADP-L-glycero-beta-D-manno-heptose [RHEA:17577]
